A KEGG organism pathway
Organism: Acinetobacter equi (Prokaryotes > Bacteria > other Gammaproteobacteria > Acinetobacter)
Projected from a reference pathway through KEGG orthologs, so not all of it need apply to this organism.

Reactions
* 4-Hydroxy-3-methoxy-benzaldehyde => Vanillate. 4-Hydroxy-3-methoxy-benzaldehyde + NAD+ + H2O <=> Vanillate + NADH + H+ (R05699, EC 1.2.1.67). Catalysed by vanillin dehydrogenase: AOY20_07250.
* Vanillate => 3,4-Dihydroxybenzoate. Vanillate + Oxygen + NADH + H+ <=> 3,4-Dihydroxybenzoate + NAD+ + H2O + Formaldehyde (R05274, EC 1.14.13.82). Catalysed by vanillate monooxygenase: AOY20_07280; vanillate monooxygenase ferredoxin subunit: AOY20_07275.
* Crotonoyl-CoA => (S)-3-Hydroxybutanoyl-CoA. (S)-3-Hydroxybutanoyl-CoA <=> Crotonoyl-CoA + H2O (R03026, EC 4.2.1.17). Catalysed by enoyl-CoA hydratase: AOY20_13465.
* Benzamide => Benzoate. Benzamide + H2O <=> Benzoate + Ammonia (R05590, EC 3.5.1.4). Catalysed by amidase: amiE (AOY20_04560), AOY20_00070, AOY20_14300.

Compounds on the reference map, across all species
Catechol; Anthranilate; Phenol; 4-Hydroxybenzoate; Benzoate; 2,3-Dihydroxybenzoate; 3,4-Dihydroxybenzoate; Benzaldehyde; Aniline; p-Benzoquinone; Benzoyl-CoA; Hydroquinone; 4-Aminobenzoate; 3-Hydroxyanthranilate; 4-Hydroxybenzaldehyde; 4-Hydroxy-3-methoxy-benzaldehyde; 4-Nitrophenol; Crotonoyl-CoA; 1,2,3-Trihydroxybenzene; (S)-3-Hydroxybutanoyl-CoA; Gallate; o-Methoxyphenol; (R)-Mandelate; (S)-Mandelate; 2-Aminophenol; alpha-Oxo-benzeneacetic acid; Phloroglucinol; 2-Maleylacetate; 4-Nitrocatechol; Anthraniloyl-CoA; 4-Hydroxyaniline; Hydroxylaminobenzene; Phenolic phosphate; Benzene-1,2,4-triol; 4-Hydroxybenzoyl-CoA; (S)-4-Hydroxymandelate; 4-Nitrophenyl phosphate; 4-Hydroxyphenylglyoxylate; 2-Pyrone-4,6-dicarboxylate; 2-Aminomuconate semialdehyde; (1E)-4-Oxobut-1-ene-1,2,4-tricarboxylate; 4-Carboxy-2-hydroxymuconate semialdehyde; 2-Amino-5-oxocyclohex-1-enecarbonyl-CoA; 3-O-Methylgallate; Benzoyl phosphate; Vanillyl alcohol; 4-Aminobenzenesulfonate; Terephthalate; Parathion; Aminoparathion; Paraoxon; Diethylthiophosphoric acid; Diethylphosphoric acid; Vanillate; 4-Carboxy-4'-sulfoazobenzene; 4-Sulfocatechol; 3-Sulfomuconate; 4-Sulfolactone; Dihydrophloroglucinol; Nitrobenzene; Nitrosobenzene; 2-Hydroxy-1,4-benzoquinone; (R)-Mandelamide; 1,4-Cyclohexanedione; Benzonitrile; Benzamide; Syringic acid; 3-Nitrophenol; 3-Hydroxyaminophenol; Aminohydroquinone; Phenylboronic acid; o-Nitrobenzoate; o-Hydroxylaminobenzoate; Cyclopropanecarboxylate; Cyclopropanecarboxyl-CoA; 3-Hydroxy-5-oxohexanoate; 3-Hydroxy-5-oxohexanoyl-CoA; Thiobenzamide; Thiobenzamide S-oxide; Thiobenzamide S,S-dioxide; 5-Carboxyvanillic acid; 4-Carboxy-2-hydroxy-6-methoxy-6-oxohexa-2,4-dienoate; 5,5'-Dehydrodivanillate; 2,2',3-Trihydroxy-3'-methoxy-5,5'-dicarboxybiphenyl; 4-[2-(5-Carboxy-2-hydroxy-3-methoxyphenyl)-2-oxoethylidene]-2-hydroxy-2-pentenedioate; 4-Aminocatechol

Name of this pathway: Aminobenzoate degradation - Acinetobacter equi
KEGG pathway aei00627
Class: Metabolism > Xenobiotics biodegradation and metabolism

Related pathways
* Chlorocyclohexane and chlorobenzene degradation; Benzoate degradation; Tryptophan metabolism
